LPS lipid A biosynthesis in Xanthomonas theicola

Class: Bacterial outer membrane biogenesis. Proteins placed by automatic annotation (unreviewed entries).

Member: UDP-N-acetylglucosamine diphosphorylase (EC 2.7.7.23); glucosamine-1-phosphate N-acetyltransferase (EC 2.3.1.157). Genes: glmU (XthCFBP4691_19950, A0A2S6Z144)
  N-acetyl-alpha-D-glucosamine 1-phosphate + UTP + H(+) = UDP-N-acetyl-alpha-D-glucosamine + diphosphate [RHEA:13509]
  alpha-D-glucosamine 1-phosphate + acetyl-CoA = N-acetyl-alpha-D-glucosamine 1-phosphate + CoA + H(+) [RHEA:13725]
Member: UDP-3-O-(3-hydroxymyristoyl)glucosamine N-acyltransferase (EC 2.3.1.191). Genes: lpxD (XthCFBP4691_00390, A0A2S6ZM91)
  a UDP-3-O-[(3R)-3-hydroxyacyl]-alpha-D-glucosamine + a (3R)-hydroxyacyl-[ACP] = a UDP-2-N,3-O-bis[(3R)-3-hydroxyacyl]-alpha-D-glucosamine + holo-[ACP] + H(+) [RHEA:53836]
Member: lipid-A-disaccharide synthase (EC 2.4.1.182). Genes: lpxB (XthCFBP4691_00405, A0A2S6ZMD0)
  a lipid X + a UDP-2-N,3-O-bis[(3R)-3-hydroxyacyl]-alpha-D-glucosamine = a lipid A disaccharide + UDP + H(+) [RHEA:67828]
